(R)-pantothenate biosynthesis in Microlunatus flavus

Class: Cofactor biosynthesis. Proteins placed by automatic annotation (unreviewed entries).

Sub-pathway: (R)-pantoate from 3-methyl-2-oxobutanoate
Step 1 of 2: 3-methyl-2-oxobutanoate hydroxymethyltransferase (EC 2.1.2.11). Genes: panB (SAMN05421756_11432, A0A1H9NFN7)
  (6R)-5,10-methylene-5,6,7,8-tetrahydrofolate + 3-methyl-2-oxobutanoate + H2O = 2-dehydropantoate + (6S)-5,6,7,8-tetrahydrofolate [RHEA:11824]

Sub-pathway: (R)-pantothenate from (R)-pantoate and beta-alanine
Step 1 of 1: pantoate--beta-alanine ligase (AMP-forming) (EC 6.3.2.1). Genes: panC (SAMN05421756_11431, A0A1H9NFS6)
  (R)-pantoate + beta-alanine + ATP = (R)-pantothenate + AMP + diphosphate + H(+) [RHEA:10912]
